Lanosterol biosynthesis in Crypturellus undulatus

Class: Terpene metabolism. Proteins placed by automatic annotation (unreviewed entries).

Sub-pathway: lanosterol from farnesyl diphosphate
Step 1 of 3: squalene synthase (EC 2.5.1.21). Genes: Fdft1 (CRYUND_R11053, A0A7K4LB79)
  2 (2E,6E)-farnesyl diphosphate + NADPH + H(+) = squalene + 2 diphosphate + NADP(+) [RHEA:32295]
  2 (2E,6E)-farnesyl diphosphate + NADH + H(+) = squalene + 2 diphosphate + NAD(+) [RHEA:32299]
  presqualene diphosphate + NADH + H(+) = squalene + diphosphate + NAD(+) [RHEA:22228]
  2 (2E,6E)-farnesyl diphosphate = presqualene diphosphate + diphosphate [RHEA:22672]
  presqualene diphosphate + NADPH + H(+) = squalene + diphosphate + NADP(+) [RHEA:22232]
Step 2 of 3: squalene monooxygenase (EC 1.14.14.17). Genes: Sqle (CRYUND_R13833, A0A7K4LQR9)
  squalene + reduced [NADPH--hemoprotein reductase] + O2 = (S)-2,3-epoxysqualene + oxidized [NADPH--hemoprotein reductase] + H2O + H(+) [RHEA:25282]
